Transport, Outer Membrane Porin in Corynebacterium falsenii DSM 44353 BL 8171
Subsystem of EMBL GEMs Corynebacterium falsenii DSM 44353 BL 8171, a genome-scale metabolic model of Corynebacterium falsenii DSM 44353 BL 8171. It holds 31 reactions.
The model file names no subsystems; reactions are grouped by the subsystem or pathway that their identifiers have in BiGG, VMH, KEGG or MetaCyc, so a group may be only a fragment of its pathway.

reaction | equation | compartment | EC | gene rule | PMID
(R)-Propane-1,2-diol transport via diffusion (extracellular to periplasm) | (R)-Propane-1,2-diol [extracellular space] ⇌ (R)-Propane-1,2-diol [periplasm] | several | - | - | -
5-Dehydro-D-gluconate transport via diffusion (extracellular to periplasm) | 5-Dehydro-D-gluconate [extracellular space] ⇌ 5-Dehydro-D-gluconate [periplasm] | several | - | - | -
Allantoin transport via diffusion (extracellular to periplasm) | Allantoin [extracellular space] ⇌ Allantoin [periplasm] | several | - | - | -
L-arabinose transport via diffusion (extracellular to periplasm) | L-Arabinose [extracellular space] ⇌ L-Arabinose [periplasm] | several | - | - | -
Arsenite transport via diffusion (extracellular to periplasm) | Arsenite [extracellular space] ⇌ Arsenite [periplasm] | several | - | - | -
Calcium (Ca+2) transport via diffusion (extracellular to periplasm) | Calcium [extracellular space] ⇌ Calcium [periplasm] | several | 3.6.3.8 | - | -
Cadmium (Cd+2) transport via diffusion (extracellular to periplasm) | Cadmium [extracellular space] ⇌ Cadmium [periplasm] | several | - | - | -
Choline transport via diffusion (extracellular to periplasm) | Choline [extracellular space] ⇌ Choline [periplasm] | several | - | - | -
Chloride (Cl-1) transport via diffusion (extracellular to periplasm) | Chloride [extracellular space] ⇌ Chloride [periplasm] | several | - | - | -
L-carnitine transport via diffusion (extracellular to periplasm) | L-Carnitine [extracellular space] ⇌ L-Carnitine [periplasm] | several | - | - | -
L-cysteine transport via diffusion (extracellular to periplasm) | L-Cysteine [extracellular space] ⇌ L-Cysteine [periplasm] | several | - | - | -
Decanoate transport via diffusion (extracellular to periplasm) | Decanoate (n-C10:0) [extracellular space] ⇌ Decanoate (n-C10:0) [periplasm] | several | - | - | -
Formamide transport via diffusion extracellular to periplasm | Formamide [extracellular space] ⇌ Formamide [periplasm] | several | - | - | -
Fumarate transport via diffusion (extracellular to periplasm) | Fumarate [extracellular space] ⇌ Fumarate [periplasm] | several | - | - | -
Glycero-3-phosphoethanolamine transport via diffusion (extracellular to periplasm) | Sn-Glycero-3-phosphoethanolamine [extracellular space] ⇌ Sn-Glycero-3-phosphoethanolamine [periplasm] | several | - | - | -
Glycine betaine transport via diffusion (extracellular to periplasm) | Glycine betaine [extracellular space] ⇌ Glycine betaine [periplasm] | several | - | - | -
H2O transport via diffusion (extracellular to periplasm) | H2O [extracellular space] ⇌ H2O [periplasm] | several | - | none (spontaneous) | -
Mercury (Hg+2) transport via diffusion (extracellular to periplasm) | Hg2+ [extracellular space] ⇌ Hg2+ [periplasm] | several | - | - | -
L-histidine transport via diffusion (extracellular to periplasm) | L-Histidine [extracellular space] ⇌ L-Histidine [periplasm] | several | - | - | -
Hexanoate transport via diffusion (extracellular to periplasm) | Hexanoate (n-C6:0) [extracellular space] ⇌ Hexanoate (n-C6:0) [periplasm] | several | - | - | -
L-idonate transport via diffusion (extracellular to periplasm) | L-Idonate [extracellular space] ⇌ L-Idonate [periplasm] | several | - | - | -
Magnesium (Mg+2) transport via diffusion (extracellular to periplasm) | Magnesium [extracellular space] ⇌ Magnesium [periplasm] | several | - | - | -
Ammonia transport via diffusion (extracellular to periplasm) | Ammonium [extracellular space] ⇌ Ammonium [periplasm] | several | - | none (spontaneous) | -
Nickel transport via diffusion (extracellular to periplasm) | Nickel [extracellular space] ⇌ Nickel [periplasm] | several | - | - | -
Octanoate transport via diffusion (extracellular to periplasm) | Octanoate (n-C8:0) [extracellular space] ⇌ Octanoate (n-C8:0) [periplasm] | several | - | - | -
Propionate transport via diffusion | Propionate (n-C3:0) [extracellular space] ⇌ Propionate (n-C3:0) [periplasm] | several | - | - | -
Putrescine transport via diffusion (extracellular to periplasm) | Putrescine [extracellular space] ⇌ Putrescine [periplasm] | several | - | - | -
Shikimate transport via diffusion (extracellular to periplasm) | Shikimate [extracellular space] ⇌ Shikimate [periplasm] | several | - | - | -
Succinate transport via diffusion (extracellular to periplasm) | Succinate [extracellular space] ⇌ Succinate [periplasm] | several | - | - | -
UMP transport via diffusion (extracellular to periplasm) | UMP [extracellular space] ⇌ UMP [periplasm] | several | - | - | -
Uracil transport via diffusion (extracellular to periplasm) | Uracil [extracellular space] ⇌ Uracil [periplasm] | several | - | - | -